tetrapyrrole biosynthesis I (from glutamate)

Organism: Linum usitatissimum
Source: FlaxCyc enzyme list, placed on PMN pathways by enzyme name (computationally predicted pathway/genome database)

Identifier: PWY-5188
Pathway class: Tetrapyrrole Biosynthesis
Part of: superpathay of heme b biosynthesis from glutamate
Linked pathways: uroporphyrinogen-III -> heme b biosynthesis II (oxygen-independent) -> siroheme biosynthesis
Evidence in the reference record: experimental

Summary (from the reference record of this pathway):
Tetrapyrroles are compounds whose molecules have four rings of the pyrrole type, generally linked together by single-atom bridges between the alpha positions of the five-membered pyrrole rings. Tetrapyrroles function as a metal-binding cofactor in many important enzymes, proteins and pigments, such as heme, chlorophyll, cobalamine (vitamin B12), siroheme, and cofator F430. The biosynthesis of all of these cofactors start in a similar manner, with the production of the intermediate uroporphyrinogen-III. This intermediate is an important branch point: its methylation directs it toward siroheme, cobalamin or cofactor F430 synthesis, while decarboxylation directs it toward the synthesis of heme and chlorophyll [PMID 14633982]. The tetrapyrrole biosynthetic pathway shown here, which starts with glutamate, is found in plants, many bacteria (including Escherichia coli), and the archaea. The bisynthetic pathway proceed proceed through the important intermediate uroporphyrinogen-III, which is a major branch point that leads to biosynthesis of different tetrapyrrole compounds.

Reactions in order:
1. a tRNAglu + L-glutamate + ATP => an L-glutamyl-[tRNAGlu] + diphosphate + AMP (EC 6.1.1.17; GLURS-RXN)
   no enzyme is linked to this step in the database
2. an L-glutamyl-[tRNAGlu] + NADPH + H+ => (S)-4-amino-5-oxopentanoate + NADP+ + a tRNAglu (EC 1.2.1.70; GLUTRNAREDUCT-RXN)
   enzyme: glutamyl-tRNA reductase, encoded by LUS10028226.G, LUS10042931.G, LUS10042932.G
3. (S)-4-amino-5-oxopentanoate => 5-aminolevulinate (EC 5.4.3.8; GSAAMINOTRANS-RXN)
   enzyme: glutamate-1-semialdehyde aminotransferase, encoded by LUS10034205.G, LUS10030551.G, LUS10029064.G
4. 2 5-aminolevulinate => H+ + 2 H2O + porphobilinogen (EC 4.2.1.24; PORPHOBILSYNTH-RXN)
   enzyme: porphobilinogen synthase, encoded by LUS10029675.G, LUS10042716.G
5. 4 porphobilinogen + H2O => preuroporphyrinogen + 4 ammonium (EC 2.5.1.61; OHMETHYLBILANESYN-RXN)
   enzyme: hydroxymethylbilane synthase, encoded by LUS10013439.G, LUS10040987.G
6. preuroporphyrinogen => uroporphyrinogen-III + H2O (EC 4.2.1.75; UROGENIIISYN-RXN)
   enzyme: uroporphyrinogen-III synthase, encoded by LUS10021755.G, LUS10032769.G

Genes (12): LUS10028226.G, LUS10042931.G, LUS10042932.G, LUS10034205.G, LUS10030551.G, LUS10029064.G, LUS10029675.G, LUS10042716.G, LUS10013439.G, LUS10040987.G, LUS10021755.G, LUS10032769.G
